EMBL GEMs Thiocystis violascens DSM 198: Transport, extracellular
Organism: Thiocystis violascens DSM 198
24 reactions and 13 genes.
The model file names no subsystems; reactions are grouped by the subsystem or pathway that their identifiers have in BiGG, VMH, KEGG or MetaCyc, so a group may be only a fragment of its pathway.

- Acetaldehyde [extracellular space] ⇌ Acetaldehyde [cytosol]. Acetaldehyde reversible transport, spontaneous (no gene).
- L-Alanine [extracellular space] + H+ [extracellular space] ⇌ L-Alanine [cytosol] + H+ [cytosol]. L alanine reversible transport via proton symport, encoded by WP_014777314.1.
- L-Alanine [extracellular space] + Sodium [extracellular space] → L-Alanine [cytosol] + Sodium [cytosol]. Alanine-Sodium symporter, encoded by WP_014777314.1.
- L-Arginine [extracellular space] + H+ [extracellular space] → L-Arginine [cytosol] + H+ [cytosol]. L arganine reversible transport via proton symport, encoded by WP_083845807.1.
- L-Arginine [extracellular space] ⇌ L-Arginine [cytosol]. ARGtiDF, encoded by WP_083845807.1.
- CO2 [extracellular space] ⇌ CO2 [cytosol]. CO2 transporter via diffusion, spontaneous (no gene).
- ATP [cytosol] + H2O [cytosol] + Deoxyribose [extracellular space] → ADP [cytosol] + H+ [cytosol] + Phosphate [cytosol] + Deoxyribose [cytosol]. Deoxyribose transport via ABC system, no gene assigned.
- Glycine [extracellular space] + H+ [extracellular space] ⇌ Glycine [cytosol] + H+ [cytosol]. Glycine reversible transport via proton symport, encoded by WP_014777314.1.
- H2O [extracellular space] ⇌ H2O [cytosol]. H2O transport via diffusion, encoded by WP_014779047.1 (can also be spontaneous).
- Hydrogen sulfide [extracellular space] ⇌ Hydrogen sulfide [cytosol]. H2St, spontaneous (no gene).
- H+ [extracellular space] + Potassium [extracellular space] → H+ [cytosol] + Potassium [cytosol]. Potassium reversible transport  via proton symport, encoded by WP_041447164.1.
- L-Lysine [extracellular space] ⇌ L-Lysine [cytosol]. LYStiDF, encoded by WP_083845807.1.
- Sodium [cytosol] + H+ [extracellular space] → H+ [cytosol] + Sodium [extracellular space]. Sodium proton antiporter  HNA is 11, encoded by WP_014777567.1 or WP_014777578.1 or WP_014779270.1 or WP_014779271.1 or WP_014779273.1 or WP_014779275.1.
- Ammonium [extracellular space] ⇌ Ammonium [cytosol]. Ammonia reversible transport, spontaneous (no gene).
- Nitric oxide [extracellular space] ⇌ Nitric oxide [cytosol]. NO transport (diffusion), no gene assigned.
- O2 [extracellular space] ⇌ O2 [cytosol]. O2 transport  diffusion, spontaneous (no gene).
- H+ [extracellular space] + Phosphate [extracellular space] ⇌ H+ [cytosol] + Phosphate [cytosol]. Phosphate reversible transport via symport, encoded by WP_014776871.1.
- H+ [extracellular space] + L-Proline [extracellular space] ⇌ H+ [cytosol] + L-Proline [cytosol]. L proline reversible transport via proton symport, encoded by WP_014778306.1.
- 2 Sodium [extracellular space] + Sulfate [extracellular space] → 2 Sodium [cytosol] + Sulfate [cytosol]. SO4t4 2, encoded by WP_014779504.1.
- Spermidine [cytosol] + H+ [extracellular space] → H+ [cytosol] + Spermidine [extracellular space]. Spermidine transport out via proton antiport, no gene assigned.
- H+ [extracellular space] + Succinate [extracellular space] ⇌ H+ [cytosol] + Succinate [cytosol]. Succinate transport via proton symport, no gene assigned.
- H+ [extracellular space] + Xanthosine [extracellular space] ⇌ H+ [cytosol] + Xanthosine [cytosol]. Xanthosine transport in via proton symport, no gene assigned.
- Ornithine [extracellular space] ⇌ Ornithine [cytosol]. Ornithine transport via diffusion, encoded by WP_083845807.1.
- Ornithine [cytosol] + Putrescine [extracellular space] ⇌ Putrescine [cytosol] + Ornithine [extracellular space]. Putrescine/ornithine antiporter, no gene assigned.